Cell cycle organisation > mitosis and meiosis > meiotic recombination > meiotic double strand break processing > MRE11-RAD50-NBS1 (MRN) complex > component NBS1
Pisum sativum, MapMan bin assignment (PLAZA 5.0)

Identifier: 13.3.5.3.1.3
Parent bin: Cell cycle organisation > mitosis and meiosis > meiotic recombination > meiotic double strand break processing > MRE11-RAD50-NBS1 (MRN) complex

Genes assigned to this bin (1):
- Psat2g048560
